Organism: Oryza punctata
Source: OpunctataCyc enzyme list, placed on PMN pathways by enzyme name (computationally predicted pathway/genome database)

Steps:
1. chorismate => prephenate (EC 5.4.99.5)
   enzyme: chorismate mutase, encoded by OPUNC08G14250, OPUNC01G31040, OPUNC09G08070, OPUNC02G05380, OPUNC12G15250
2. prephenate + L-aspartate <=> L-arogenate + oxaloacetate (EC 2.6.1.78)
   no enzyme is linked to this step in the database
3. prephenate + L-glutamate <=> L-arogenate + 2-oxoglutarate (EC 2.6.1.79)
   no enzyme is linked to this step in the database
   follows step 1
4. L-arogenate + NAD+ => L-tyrosine + CO2 + NADH (EC 1.3.1.43)
   enzyme: arogenate dehydrogenase, encoded by OPUNC06G15950, OPUNC06G24660, OPUNC06G24680
   follows step 2

Genes (8): OPUNC08G14250, OPUNC01G31040, OPUNC09G08070, OPUNC02G05380, OPUNC12G15250, OPUNC06G15950, OPUNC06G24660, OPUNC06G24680

The pathway described above is: L-tyrosine biosynthesis III

Identifier: PWY-6120
Pathway class: L-tyrosine Biosynthesis
Expected taxonomic range: Embryophyta; Fungi; Bacteria
References: PMID 12354106, 4206476, 4379953, 15171683, 2590341

Summary (from the reference record of this pathway):
General Background The three aromatic amino acids, L-tryptophan, L-tyrosine, and L-phenylalanine, derived from the common precursor chorismate, are constituents of proteins, and precursors of many plant secondary metabolites. Two steps are required for conversion of prephenate to L-tyrosine: a dehydrogenation/decarboxylation and a transamination. Two possible routes for this conversion are known. In the route described in tyrosine biosynthesis I the decarboxylation occurs first, resulting in the intermediate 4-hydroxyphenylpyruvate, followed by a transamination to L-tyrosine. In the second route, described here, transamination occurs first, resulting in formation of L-arogenate, which is subsequently decarboxylated to L-tyrosine. While the first route has been confirmed in many microorganisms, including E.coli and yeast, some other bacteria, including cyanobacteria, as well as many plants, employ the arogenate route [PMID 4206476, 3298985]. The two routes have been reported to co-exist in many microorganisms. In addition, the 4-hydroxyphenylpyruvate route cannot be completely ruled out for plants based on these facts: 1) early studies detected prephenate dehydrogenase activity in mung bean shoots [PMID 4379953]. 2) the Arabidopsis arogenate dehydrogenase TyrAAT2 presents a weak prephenate dehydrogenase activity [PMID 12354106], even though the high Km for prephenate and low specific activity of prephenate dehydrogenase reaction indicates the reaction is unlikely physiologically significant. Two types of arogenate dehydrogenase are known, that utilze either NADP+ or NAD+. These two types are described by the pathways tyrosine biosynthesis II and tyrosine biosynthesis III, respectively. About This Pathway The two key reactions in this pathway are catalyzed by the enzymes prephenate aminotransferase and arogenate dehydrogenase, respectively. Arogenate is the branch-point and the immediate precursor for the synthesis of both tyrosine and phenylalanine. Arogenate dehydrogenase is the key enzyme channeling arogenate towards tyrosine synthesis. Its activity is strongly feedback inhibited by tyrosine. The Arabidopsis arogenate dehydrogenase [PMID 12354106], as well as the enzyme from the cyanobacterium Synechocystis sp. PCC 6803 [PMID 15171683], are strictly NADP-dependent (see tyrosine biosynthesis II). The enzymes from maize and the actinobacterium Actinoplanes missouriensis [PMID 2590341] are strictly NAD-dependent.
